A KEGG organism pathway
Organism: Paraburkholderia xenovorans LB400 (Prokaryotes > Bacteria > Betaproteobacteria > Paraburkholderia)
Derived from the reference map by orthology, which does not show that the pathway is active here.

Reaction sequence 1
(1) D-Glucose 1-phosphate => dTDP-glucose. dTTP + D-Glucose 1-phosphate <=> Diphosphate + dTDP-glucose (R02328, EC 2.7.7.24). Catalysed by glucose-1-phosphate thymidylyltransferase: Bxe_A3726, Bxe_A3801, Bxe_B1715.
(2) dTDP-glucose => dTDP-4-oxo-6-deoxy-D-glucose. dTDP-glucose <=> dTDP-4-oxo-6-deoxy-D-glucose + H2O (R06513, EC 4.2.1.46). Catalysed by dTDP-glucose 4,6-dehydratase: Bxe_A3727, Bxe_A3803, Bxe_B1714.
(3) dTDP-4-oxo-6-deoxy-D-glucose <=> dTDP-4-dehydro-beta-L-rhamnose (R06514, EC 5.1.3.13). Catalysed by dTDP-4-dehydrorhamnose 3,5-epimerase: Bxe_A2982, Bxe_A3800, Bxe_B1735, Bxe_C1092.
(4) dTDP-4-dehydro-beta-L-rhamnose => dTDP-L-rhamnose. dTDP-L-rhamnose + NADP+ <=> dTDP-4-dehydro-beta-L-rhamnose + NADPH + H+ (R02777, EC 1.1.1.133). Catalysed by dTDP-4-dehydrorhamnose reductase: Bxe_A3163, Bxe_A3802.

Further reactions
* D-Glucose 1-phosphate <=> D-Glucose 6-phosphate (R08639, EC 5.4.2.2). Catalysed by phosphoglucomutase: Bxe_B1518, Bxe_C0545; phosphomannomutase / phosphoglucomutase: Bxe_A3701.
* 1D-myo-Inositol 3-phosphate => myo-Inositol. 1D-myo-Inositol 3-phosphate + H2O <=> myo-Inositol + Orthophosphate (R01187, EC 3.1.3.25). Catalysed by myo-inositol-1(or 4)-monophosphatase: Bxe_A1619.
* myo-Inositol => 2,4,6/3,5-Pentahydroxycyclohexanone. myo-Inositol + NAD+ <=> 2,4,6/3,5-Pentahydroxycyclohexanone + NADH + H+ (R01183, EC 1.1.1.18). Catalysed by myo-inositol 2-dehydrogenase / D-chiro-inositol 1-dehydrogenase: Bxe_A1331, Bxe_A1332.
* D-Glucose => D-Glucose 6-phosphate. ATP + D-Glucose <=> ADP + D-Glucose 6-phosphate (R00299, EC 2.7.1.2). Catalysed by glucokinase: Bxe_A3454.

Compounds on the reference map, across all species
D-Glucose; D-Glucose 6-phosphate; D-Glucose 1-phosphate; myo-Inositol; Streptomycin; dTDP-4-dehydro-beta-L-rhamnose; 2,4,6/3,5-Pentahydroxycyclohexanone; dTDP-glucose; Streptidine 6-phosphate; Streptomycin 6-phosphate; 1-Amino-1-deoxy-scyllo-inositol; Dihydrostreptomycin 6-phosphate; 1-Amino-1-deoxy-scyllo-inositol 4-phosphate; 1-Guanidino-1-deoxy-scyllo-inositol 4-phosphate; 1D-1-Guanidino-3-amino-1,3-dideoxy-scyllo-inositol; dTDP-L-rhamnose; dTDP-L-dihydrostreptose; 1D-myo-Inositol 3-phosphate; 1-Guanidino-1-deoxy-scyllo-inositol; 1D-1-Guanidino-1-deoxy-3-dehydro-scyllo-inositol; O-(1->4)-alpha-L-Dihydrostreptosyl-streptidine 6-phosphate; NDP-N-methyl-L-glucosamine; N1-Amidinostreptamine 6-phosphate; dTDP-4-oxo-6-deoxy-D-glucose

This pathway is Streptomycin biosynthesis - Paraburkholderia xenovorans LB400.
KEGG pathway bxe00521
Class: Metabolism > Biosynthesis of other secondary metabolites

Streptomycin is an aminocyclitol-aminoglycoside antibiotic produced by Streptomyces griseus. Streptomycin consists of aminocyclitol (streptidine), 6-deoxyhexose (streptose), and N-methyl-L-glucosamine moieties, which are formed by independent biosynthetic pathways. All of the moieties are derived from D-glucose. The streptidine moiety is synthesized via myo-inositol, which is then oxidized at C-1 and transaminated to give scyllo-inosamine. After phosphorylation, the compound is transamidinated by arginine. The same procedure is repeated at the C-3 position. The streptose moiety is made from D-glucose via a dTDP-glucose pathway. The exact biosynthetic route for the N-methyl-L-glucosamine moiety is unknown, though the biosynthetic gene cluster have been proposed.

Modules complete in this genome
* dTDP-L-Rha biosynthesis, Glc-1P => dTDP-L-Rha (M00793)

Related pathways
* Polyketide sugar unit biosynthesis
